# Homologous recombination - Arthrobacter zhaoxinii
KEGG pathway azx03440
Organism: Arthrobacter zhaoxinii (Prokaryotes > Bacteria > Actinomycetota > Arthrobacter)
Projected from a reference pathway through KEGG orthologs, so not all of it need apply to this organism.
Class: Genetic Information Processing > Replication and repair

Homologous recombination (HR) is essential for the accurate repair of DNA double-strand breaks (DSBs), potentially lethal lesions. HR takes place in the late S-G2 phase of the cell cycle and involves the generation of a single-stranded region of DNA, followed by strand invasion, formation of a Holliday junction, DNA synthesis using the intact strand as a template, branch migration and resolution. It is investigated that RecA/Rad51 family proteins play a central role. The breast cancer susceptibility protein Brca2 and the RecQ helicase BLM (Bloom syndrome mutated) are tumor suppressors that maintain genome integrity, at least in part, through HR.

## Genes
  ssb (N2K95_10025): single-stranded DNA-binding protein [K03111]
  N2K95_16050: single-stranded DNA-binding protein [K03111]
  recF (N2K95_00020): DNA replication/repair protein RecF [K03629]
  recO (N2K95_08920): DNA repair protein RecO [K03584]
  recR (N2K95_01075): recombination mediator RecR [K06187]
  recA (N2K95_05650): recombinase RecA [K03553]
  polA (N2K95_08160): DNA polymerase I [K02335; EC 2.7.7.7]
  ruvA (N2K95_09340): Holliday junction branch migration protein RuvA [K03550]
  ruvB (N2K95_09335): Holliday junction branch migration DNA helicase RuvB [K03551; EC 5.6.2.4]
  ruvC (N2K95_09345): crossover junction endodeoxyribonuclease RuvC [K01159; EC 3.1.21.10]
  N2K95_10470: ATP-dependent DNA helicase RecG [K03655; EC 5.6.2.4]
  dnaE (N2K95_06295): DNA polymerase III subunit alpha [K02337; EC 2.7.7.7]
  dnaN (N2K95_00015): DNA polymerase III subunit beta [K02338; EC 2.7.7.7]
  N2K95_01080: DNA polymerase III subunit gamma and tau [K02343; EC 2.7.7.7]
  holA (N2K95_09005): DNA polymerase III subunit delta [K02340; EC 2.7.7.7]
  N2K95_02395: DNA polymerase III subunit delta' [K02341; EC 2.7.7.7]
  N2K95_10925: exonuclease domain-containing protein [K02342; EC 2.7.7.7]
  N2K95_11860: 3'-5' exonuclease [K02342; EC 2.7.7.7]
  N2K95_09130: primosomal protein N' [K04066; EC 5.6.2.4]
